Membrane bioenergetics in Geobacillus icigianus G1w1
Subsystem of EMBL GEMs Geobacillus icigianus G1w1, a genome-scale metabolic model of Geobacillus icigianus G1w1. It holds 5 reactions and 12 genes.
The model file names no subsystems; reactions are grouped by the subsystem or pathway that their identifiers have in BiGG, VMH, KEGG or MetaCyc, so a group may be only a fragment of its pathway.

1. FMN reductase  NADPH dependent (FMNRy)
   FMN + H+ + NADPH → NADP+ + Flavin mononucleotide reduced  (cytosol)
   Genes: WP_033022610.1

2. Menaquinol oxidase  71 protons (CYTB_B2)
   2 H+ [cytosol] + 0.5 O2 [cytosol] + Menaquinol 7 [cytosol] → H2O [cytosol] + 2 H+ [extracellular space] + Menaquinone 7 [cytosol]
   Genes: WP_033018301.1 and WP_033018303.1

3. NADH dehydrogenase  Menaquinone 7  no proton (NADH4)
   H+ + NADH + Menaquinone 7 → NAD+ + Menaquinol 7  (cytosol)
   Genes: WP_033018741.1 or WP_033018772.1

4. Menauinol oxidase  72 protons (CYTB_B3)
   4 H+ [cytosol] + 0.5 O2 [cytosol] + Menaquinol 7 [cytosol] → H2O [cytosol] + 4 H+ [extracellular space] + Menaquinone 7 [cytosol]
   Genes: WP_033017973.1 and WP_033017977.1 and WP_033017978.1 and WP_033017979.1

5. Nitrate reductase (NTR3B)
   2 H+ [cytosol] + Nitrate [cytosol] + Menaquinol 7 [cytosol] → H2O [cytosol] + Nitrite [cytosol] + 2 H+ [extracellular space] + Menaquinone 7 [cytosol]
   Genes: WP_033020739.1 and WP_033020741.1 and WP_051985089.1

Genes: WP_033018301.1, WP_033018303.1, WP_033017973.1, WP_033017977.1, WP_033017978.1, WP_033017979.1, WP_033022610.1, WP_033018741.1, WP_033018772.1, WP_033020739.1, WP_033020741.1, WP_051985089.1